Isoprenoid biosynthesis in Paraliobacillus zengyii X-1125

Genome GCF_003268595.1 (Bacilli); 12 of 18 orthologous groups present.

- GlpA, Glycerol-3-phosphate dehydrogenase (COG0578; EC 1.1.5.3): DM447_RS00710 (WP_112179223.1, 554 aa), DM447_RS14160 (WP_112181835.1, 552 aa)
- GpsA, Glycerol-3-phosphate dehydrogenase (COG0240; EC 1.1.1.94): DM447_RS10565 (WP_112181188.1, 346 aa)
- GldA, Glycerol dehydrogenase (COG0371; EC 1.1.1.6): DM447_RS01520 (WP_112179464.1, 360 aa), DM447_RS02730 (WP_112182630.1, 354 aa), DM447_RS16795 (WP_232824066.1, 406 aa)
- PksG, 3-hydroxy-3-methylglutaryl CoA synthase (COG3425; EC 2.3.3.10): DM447_RS10000 (WP_112181088.1, 390 aa)
- HMG1, Hydroxymethylglutaryl-CoA reductase (COG1257; EC 1.1.1.34): DM447_RS10005 (WP_112181089.1, 429 aa)
- ERG12, Mevalonate kinase (COG1577; EC 2.7.1.36): DM447_RS01395 (WP_112179420.1, 314 aa), DM447_RS01405 (WP_112179423.1, 365 aa)
- MVD1, Mevalonate pyrophosphate decarboxylase (COG3407; EC 4.1.1.33): DM447_RS01400 (WP_112179421.1, 325 aa)
- LldD, Isopentenyl-diphosphate delta-isomerase (COG1304; EC 5.3.3.2): DM447_RS01620 (WP_112179505.1, 342 aa)
- Dxr, 1-deoxy-D-xylulose 5-phosphate reductoisomerase (COG0743; EC 1.1.1.267): DM447_RS08855 (WP_112180876.1, 381 aa)
- IspA, Geranylgeranyl pyrophosphate synthase (COG0142; EC 2.5.1.10): DM447_RS00470 (WP_112179177.1, 326 aa), DM447_RS05820 (WP_112180320.1, 789 aa), DM447_RS10530 (WP_112181181.1, 322 aa)
- IspD, 2-C-methyl-D-erythritol 4-phosphate cytidylyltransferase (COG1211; EC 2.7.7.60): DM447_RS00730 (WP_112179231.1, 228 aa)
- IspE, 4-diphosphocytidyl-2-C-methyl-D-erythritol 2-phosphate synthase (COG1947; EC 2.7.1.148): DM447_RS00310 (WP_112179119.1, 283 aa)
Not found in this genome: DAK1 (COG2376), ERG8 (COG3890), Idi (COG1443), IspF (COG0245), IspG (COG0821), IspH (COG0761)
